Drug metabolism - other enzymes in unclassified Candidatus Gastranaerophilales (metagenomic species pangenome msp_1390)
Subsystem of Gut microbiome atlas model msp_1390, a genome-scale metabolic model of unclassified Candidatus Gastranaerophilales (metagenomic species pangenome msp_1390). It holds 8 reactions.
The model file names no subsystems; reactions are grouped by the subsystem or pathway that their identifiers have in BiGG, VMH, KEGG or MetaCyc, so a group may be only a fragment of its pathway.

1. 5'-deoxy-5-fluorocytidine aminohydrolase (rxn11749), EC 3.5.4.5
   NH3 + Doxifluridine => H2O + H+ + 5'-Deoxy-5-fluorocytidine  (cytosol)

2. 5-fluorouridine:phosphate alpha-D-ribosyltransferase (rxn11757), EC 2.4.2.3
   Ribose 1-phosphate + 5-FU <=> Phosphate + H+ + 5-Fluorouridine  (cytosol)

3. ATP:5-fluorouridine 5'-phosphotransferase (rxn11760), EC 2.7.1.48
   ATP + 5-Fluorouridine <=> ADP + 5-Fluorouridine monophosphate  (cytosol)

4. ATP:5-fluorodeoxyuridine 5'-phosphotransferase (rxn11761), EC 2.7.1.21
   ATP + Floxuridine => ADP + 5-Fluorodeoxyuridine monophosphate  (cytosol)

5. 6-thioinosine 5'-monophosphate:diphosphate (rxn11765), EC 2.4.2.8
   PRPP + Mercaptopurine <=> PPi + 6-Thioinosine 5'-monophosphate  (cytosol)

6. 6-thioinosine 5'-monophosphate:NAD+ oxidoreductase (rxn11768), EC 1.1.1.205
   H2O + NAD + 6-Thioinosine 5'-monophosphate <=> NADH + H+ + 6-Thioxanthine 5'-monophosphate  (cytosol)

7. 6-methylthiopurine 5'-monophosphate ribonucleotide:diphosphate (rxn11766), EC 2.4.2.8
   PRPP + 6-Methylmercaptopurine => PPi + 6-Methylthioinosine-5'-monophosphate  (cytosol)

8. 6-thioguanosine monophosphate:diphosphate (rxn11773), EC 2.4.2.8
   PRPP + Thioguanine <=> PPi + 6-Thioguanosine monophosphate  (cytosol)